L-methionine biosynthesis via salvage pathway in Prochlorococcus marinus str. MIT 9313

Class: Amino-acid biosynthesis. Proteins placed by automatic annotation (unreviewed entries).

Sub-pathway: S-methyl-5-thio-alpha-D-ribose 1-phosphate from S-methyl-5'-thioadenosine (phosphorylase route)
Step 1 of 1: S-methyl-5'-thioadenosine phosphorylase (EC 2.4.2.28). Genes: mtnP (PMT_1900, Q7V4P8)
  S-methyl-5'-thioadenosine + phosphate = 5-(methylsulfanyl)-alpha-D-ribose 1-phosphate + adenine [RHEA:11852]

Sub-pathway: L-methionine from S-methyl-5-thio-alpha-D-ribose 1-phosphate
Step 1 of 6: S-methyl-5-thioribose-1-phosphate isomerase (EC 5.3.1.23). Genes: mtnA (PMT_1901, Q7V4P7)
  5-(methylsulfanyl)-alpha-D-ribose 1-phosphate = 5-(methylsulfanyl)-D-ribulose 1-phosphate [RHEA:19989]
Step 2 of 6: methylthioribulose 1-phosphate dehydratase (EC 4.2.1.109). Genes: mtnB (PMT_0185, Q7V8Y6)
  5-(methylsulfanyl)-D-ribulose 1-phosphate = 5-methylsulfanyl-2,3-dioxopentyl phosphate + H2O [RHEA:15549]
